A KEGG organism pathway
Organism: Opitutus terrae (Prokaryotes > Bacteria > Verrucomicrobiota > Opitutus)
The steps and any description are KEGG's general ones. This genome's genes are matched to them by orthology.

[Reactions]
* 1-Acyl-sn-glycerol 3-phosphate => Phosphatidate. Phosphatidate + CoA <=> 1-Acyl-sn-glycerol 3-phosphate + Acyl-CoA (R02241, EC 2.3.1.51). Catalysed by 1-acyl-sn-glycerol-3-phosphate acyltransferase: Oter_2111.
* Glycerol => sn-Glycerol 3-phosphate. ATP + Glycerol <=> ADP + sn-Glycerol 3-phosphate (R00847, EC 2.7.1.30). Catalysed by glycerol kinase: Oter_1488.
* Acyl phosphate + sn-Glycerol 3-phosphate => 1-Acyl-sn-glycerol 3-phosphate. Acyl phosphate + sn-Glycerol 3-phosphate <=> 1-Acyl-sn-glycerol 3-phosphate + Orthophosphate (R12241, EC 2.3.1.275). Catalysed by acyl phosphate:glycerol-3-phosphate acyltransferase: Oter_3520.
* 1,2-Diacyl-sn-glycerol => 3-D-Glucosyl-1,2-diacylglycerol. UDP-glucose + 1,2-Diacyl-sn-glycerol <=> UDP + 3-D-Glucosyl-1,2-diacylglycerol (R02689, EC 2.4.1.315). Catalysed by processive 1,2-diacylglycerol beta-glucosyltransferase: Oter_2539, Oter_4013.
* 3-D-Glucosyl-1,2-diacylglycerol => Diglucosyldiacylglycerol. 3-D-Glucosyl-1,2-diacylglycerol + UDP-glucose <=> Diglucosyldiacylglycerol + UDP (R04377, EC 2.4.1.315). Catalysed by processive 1,2-diacylglycerol beta-glucosyltransferase: Oter_2539, Oter_4013.
* Digalactosyl-diacylglycerol => 1,2-Diacyl-3-beta-D-galactosyl-sn-glycerol. Digalactosyl-diacylglycerol + H2O <=> 1,2-Diacyl-3-beta-D-galactosyl-sn-glycerol + D-Galactose (R04470, EC 3.2.1.22). Catalysed by alpha-galactosidase: Oter_3220, Oter_2301, Oter_1363.
* 1,2-Diacyl-sn-glycerol => 1,2-Diacyl-3-alpha-D-glucosyl-sn-glycerol. UDP-glucose + 1,2-Diacyl-sn-glycerol <=> UDP + 1,2-Diacyl-3-alpha-D-glucosyl-sn-glycerol (R10850, EC 2.4.1.337). Catalysed by 1,2-diacylglycerol 3-alpha-glucosyltransferase: Oter_0790.
* D-Glyceraldehyde <=> D-Glycerate. D-Glyceraldehyde + NAD+ + H2O <=> D-Glycerate + NADH + H+ (R01752, EC 1.2.1.3). Catalysed by aldehyde dehydrogenase (NAD+): Oter_1695.
* D-Glycerate => 2-Phospho-D-glycerate. D-Glycerate + ATP <=> 2-Phospho-D-glycerate + ADP (R08572, EC 2.7.1.165). Catalysed by glycerate 2-kinase: Oter_1787.
* Glycerol <=> D-Glyceraldehyde. Glycerol + NADP+ <=> D-Glyceraldehyde + NADPH + H+ (R01041, EC 1.1.1.2). Catalysed by alcohol dehydrogenase (NADP+): Oter_2121.
* Acyl-[acyl-carrier protein] => Acyl phosphate. Acyl-[acyl-carrier protein] + Orthophosphate <=> Acyl phosphate + Acyl-carrier protein (R12240, EC 2.3.1.274). Catalysed by phosphate acyltransferase: Oter_3600.

This pathway is Glycerolipid metabolism - Opitutus terrae.
KEGG pathway ote00561
Class: Metabolism > Lipid metabolism
